L-homocysteine biosynthesis in Hyella patelloides LEGE 07179

Class: Amino-acid biosynthesis. Proteins placed by automatic annotation (unreviewed entries).

Sub-pathway: L-homocysteine from S-adenosyl-L-homocysteine
Step 1 of 1: adenosylhomocysteinase (EC 3.13.2.1). Genes: ahcY (H1P_60059, A0A563W1J3)
  S-adenosyl-L-homocysteine + H2O = L-homocysteine + adenosine [RHEA:21708]
